Organism: Halorhabdus utahensis DSM 12940. Proteins placed by automatic annotation (unreviewed entries).

Sub-pathway: heme O from protoheme
Step 1 of 1: heme o synthase (EC 2.5.1.141). Genes: ctaB (Huta_2487, C7NMV3)
  heme b + (2E,6E)-farnesyl diphosphate + H2O = Fe(II)-heme o + diphosphate [RHEA:28070]

Pathway: heme O biosynthesis (porphyrin-containing compound metabolism) in Halorhabdus utahensis DSM 12940.
